Organism: Streptomyces qaidamensis. Proteins placed by automatic annotation (unreviewed entries).

Sub-pathway: 5-phospho-alpha-D-ribose 1-diphosphate from D-ribose 5-phosphate (route I)
Step 1 of 1: ribose-phosphate diphosphokinase (EC 2.7.6.1). Genes: prs (A4E84_16425, A0A143C0P1)
  D-ribose 5-phosphate + ATP = 5-phospho-alpha-D-ribose 1-diphosphate + AMP + H(+) [RHEA:15609]

Pathway: 5-phospho-alpha-D-ribose 1-diphosphate biosynthesis (metabolic intermediate biosynthesis) in Streptomyces qaidamensis.
